(3R)-linalool biosynthesis

Organism: Corchorus capsularis
Source: CcapsularisCyc enzyme list, placed on PMN pathways by enzyme name (computationally predicted pathway/genome database)

Reaction steps:
1. prenyl diphosphate + 3-methylbut-3-en-1-yl diphosphate => geranyl diphosphate + diphosphate (EC 2.5.1.1; GPPSYN-RXN)
   enzyme: geranyl diphosphate synthase, encoded by CCACVL1_02021, CCACVL1_26228, CCACVL1_18958
2. geranyl diphosphate + H2O => (3R)-linalool + diphosphate (EC 4.2.3.26; 4.2.3.26-RXN)
   enzyme: linalool synthase, encoded by CCACVL1_14575

Genes (4): CCACVL1_02021, CCACVL1_26228, CCACVL1_18958, CCACVL1_14575

Identifier: PWY-7709
Synonyms: (R)-linalool biosynthesis
Pathway class: Linalool Biosynthesis
Evidence in the reference record: computational

Summary (from the reference record of this pathway):
General Background Linalool (3,7-dimethyl-1,6-octadien-3-ol) is an acyclic monoterpene alcohol with a pleasant fragrance associated with a diverse array of plants [PMID 7522061]. It is found in lavender, bergamot, jasmine, basil, rosemary, sage, star-anise, cinnamon, clove, nutmeg, coriander, cardamom, ginger, black pepper and mandarin, and is one of the three terpene compounds principally responsible for Muscat aroma. Linalool is a primary compound in floral scent research. Both (3R)-linalool and (3S)-linalool enantiomeric forms occur in nature. Linalool is involved as an attractant in plant interactions with pollinators, herbivores and parasitoids. It has also been shown to be induced by artificial wounding and by jasmonic acid [PMID 17440821]. The de novo synthesis of linalool has been demonstrated in floral tissues [PMID 17440821], barks and roots. Junipers, dicots and monocots emit linalool along with other monoterpenoids. Even though fungi typically do not produce monoterpenes, the de novo synthesis of linalool was demonstrate in some fungi, including the wine yeast strain, Saccharomyces cerevisiae M522, in the absence of grape derived precursors [PMID 15668008]. Recently, it has been demonstrated that linalool is a potent precursor for an advanced biofuel. It can be chemically converted to 1-methyl-cyclopent-2-enol and isobutylene. Dehydration of the alcohol gives rise to methylcyclopentadiene dimers which can be converted into a high density fuel [PMID 21488169]. About This Pathway The C10 monoterpene geranyl diphosphate (GPP) is synthesized from the C5 compounds isopentenyl diphosphate and dimethylallyl diphosphate by the action of EC 2.5.1.1, dimethylallyltranstransferase [PMID 11848932]. (3R)-linalool is produced in a single step from geranyl diphosphate by EC 4.2.3.26, R-linalool synthase. The enzyme was discovered in Mentha x piperita citrata (bergamot mint), which produces an essential oil in which (3R)-linalool and its acetate ester are the only components [PMID 12176064]. Other well-documented plants producing (3R)-linalool include Lavandula angustifolia (lavender) [PMID 17662687], the traditional Chinese medical herb Artemisia annua [PMID 10562427], and Solanum lycopersicum (tomato) [PMID 17440821].
